Organism: Campylobacter geochelonis. Proteins placed by automatic annotation (unreviewed entries).

Member: phenylacetate--CoA ligase (EC 6.2.1.30). Genes: paaK (ERS672216_01473, A0A128ELN2)
  2-phenylacetate + ATP + CoA = phenylacetyl-CoA + AMP + diphosphate [RHEA:20956]

Pathway: phenylacetate degradation (aromatic compound metabolism) in Campylobacter geochelonis.
